A KEGG organism pathway
Organism: Serratia inhibens (Prokaryotes > Bacteria > Enterobacteria > Serratia)
Derived from the reference map by orthology, which does not show that the pathway is active here.

## Reactions
2-Hydroxy-5-methyl-cis,cis-muconate <=> 2-Oxo-5-methyl-cis-muconate (R05389, EC 5.3.2.6). Catalysed by 4-oxalocrotonate tautomerase: Q5A_016400, Q5A_024640.

Name of this pathway: Xylene degradation - Serratia inhibens
KEGG pathway sply00622
Class: Metabolism > Xenobiotics biodegradation and metabolism
